A KEGG organism pathway
Organism: Treponema succinifaciens (Prokaryotes > Bacteria > Spirochaetota > Treponema)
The steps and any description are KEGG's general ones. This genome's genes are matched to them by orthology.

## Reactions
- 2-Hydroxymuconate <=> gamma-Oxalocrotonate (R03966, EC 5.3.2.6). Catalysed by 4-oxalocrotonate tautomerase: Tresu_1855.
- 2-Carboxy-2,5-dihydro-5-oxofuran-2-acetate <=> 2-Oxo-2,3-dihydrofuran-5-acetate. 2-Carboxy-2,5-dihydro-5-oxofuran-2-acetate <=> 2-Oxo-2,3-dihydrofuran-5-acetate + CO2 (R03470, EC 4.1.1.44). Catalysed by 4-carboxymuconolactone decarboxylase: Tresu_1943, Tresu_1985.
- Glutaconyl-1-CoA => Crotonoyl-CoA. Glutaconyl-1-CoA <=> Crotonoyl-CoA + CO2 (R03028, EC 1.3.8.6, 7.2.4.5). Catalysed by carboxybiotin decarboxylase: Tresu_0524, Tresu_0886.

## Compounds on the reference map, across all species
Pyruvate; Acetyl-CoA; Oxaloacetate; Acetaldehyde; Catechol; Succinyl-CoA; Phenol; 4-Hydroxybenzoate; Benzoate; 2,3-Dihydroxybenzoate; 3,4-Dihydroxybenzoate; Acetoacetyl-CoA; Benzoyl-CoA; Glutaryl-CoA; Hydroquinone; 3-Hydroxybenzoate; 2-Hydroxy-2,4-pentadienoate; 2,5-Dihydroxybenzoate; 2-Hydroxymuconate semialdehyde; 3-Oxoadipate; Crotonoyl-CoA; Pimeloyl-CoA; (S)-3-Hydroxybutanoyl-CoA; 3-Carboxy-cis,cis-muconate; 2-Carboxy-2,5-dihydro-5-oxofuran-2-acetate; Benzene; Resorcinol; 2-Maleylacetate; 3-Oxoadipyl-CoA; Glutaconyl-1-CoA; cis,cis-Muconate; 2-Hydroxymuconate; 4-Methoxybenzoate; Benzene-1,2,4-triol; 4-Hydroxybenzoyl-CoA; gamma-Oxalocrotonate; 2-Oxo-2,3-dihydrofuran-5-acetate; 4-Hydroxy-2-oxopentanoate; 2-Pyrone-4,6-dicarboxylate; 3-Hydroxy-cis,cis-muconate; cis-1,2-Dihydrobenzene-1,2-diol; 4-Carboxy-4-hydroxy-2-oxoadipate; (1E,3E)-4-Hydroxybuta-1,3-diene-1,2,4-tricarboxylate; (1E)-4-Oxobut-1-ene-1,2,4-tricarboxylate; 3-Carboxy-2-hydroxymuconate semialdehyde; 4-Carboxy-2-hydroxymuconate semialdehyde; 3-Carboxy-2,5-dihydro-5-oxofuran-2-acetate; 2-Hydroxy-2-hydropyrone-4,6-dicarboxylate; Parapyruvate; 4-Methylene-2-oxoglutarate; (1R,6S)-1,6-Dihydroxycyclohexa-2,4-diene-1-carboxylate; Cyclohexa-1,5-diene-1-carbonyl-CoA; 2-Aminobenzenesulfonate; 3-Sulfocatechol; 3-Hydroxypimeloyl-CoA; 3-Oxopimeloyl-CoA; 6-Carboxyhex-2-enoyl-CoA; 6-Hydroxycyclohex-1-ene-1-carbonyl-CoA; Cyclohexa-2,5-diene-1-carbonyl-CoA; Cyclohexa-1,4-diene-1-carbonyl-CoA; Cyclohex-1-ene-1-carbonyl-CoA; 2-Hydroxycyclohexane-1-carbonyl-CoA; 2-Oxocyclohexane-1-carbonyl-CoA; 6-Oxocyclohex-1-ene-1-carbonyl-CoA; Cyclohexane-1-carboxylate; Cyclohexane-1-carbonyl-CoA; 5-Carboxy-2-pentenoyl-CoA; (S)-5-Oxo-2,5-dihydrofuran-2-acetate; 3,4-Didehydroadipyl-CoA; 3,4-Didehydroadipyl-CoA semialdehyde; 2,3-Epoxy-2,3-dihydrobenzoyl-CoA; 2,6-Dihydroxybenzoate

Name of this pathway: Benzoate degradation - Treponema succinifaciens
KEGG pathway tsu00362
Class: Metabolism > Xenobiotics biodegradation and metabolism
